EMBL GEMs Deinococcus proteolyticus MRP: Glyoxylate and dicarboxylate metabolism
Organism: Deinococcus proteolyticus MRP
3 reactions and 2 genes.
The model file names no subsystems; reactions are grouped by the subsystem or pathway that their identifiers have in BiGG, VMH, KEGG or MetaCyc, so a group may be only a fragment of its pathway.

- Glycolate + O2 -> Glyoxylate + Hydrogen peroxide in the cytosol. Glycolate oxidase (EC 1.1.3.15), encoded by WP_013622904.1.
- Glyoxylate + L-Serine <-> Glycine + Hydroxypyruvate in the cytosol. Serine-glyoxilate aminotransferase (EC 2.6.1.45), no gene assigned.
- Glycine + H2O + O2 -> Glyoxylate + Hydrogen peroxide + Ammonium in the cytosol. Glycine oxidase (EC 1.4.3.19, 1.4.3.3), encoded by WP_013623075.1.